Chloroalkane and chloroalkene degradation - Methylocaldum szegediense
KEGG pathway msze00625
Organism: Methylocaldum szegediense (Prokaryotes > Bacteria > other Gammaproteobacteria > Methylocaldum)
Genes are placed on KEGG's reference pathway by orthology. The organism may not use every step.
Class: Metabolism > Xenobiotics biodegradation and metabolism

## Reactions
Chloroacetaldehyde => Chloroacetic acid. Chloroacetaldehyde + NAD+ + H2O <=> Chloroacetic acid + NADH + H+ (R05286, EC 1.2.1.3). Catalysed by aldehyde dehydrogenase (NAD+): MSZNOR_0893.
2-Chloroethanol => Chloroacetaldehyde. 2-Chloroethanol + 2 Ferricytochrome cL <=> Chloroacetaldehyde + 2 Ferrocytochrome cL + 2 H+ (R09128, EC 1.1.2.7). Catalysed by methanol dehydrogenase (cytochrome c) subunit 1: mxaF (MSZNOR_0553); methanol dehydrogenase (cytochrome c) subunit 2: mxaI (MSZNOR_0556).
trans-3-Chloro-2-propene-1-ol => trans-3-Chloroallyl aldehyde. trans-3-Chloro-2-propene-1-ol + NAD+ <=> trans-3-Chloroallyl aldehyde + NADH + H+ (R05233, EC 1.1.1.1). Catalysed by alcohol dehydrogenase, propanol-preferring: adhA (MSZNOR_1982).
trans-3-Chloroallyl aldehyde => trans-3-Chloroacrylic acid. trans-3-Chloroallyl aldehyde + H2O <=> trans-3-Chloroacrylic acid + 2 H+ (R05237, EC 1.2.1.3). Catalysed by aldehyde dehydrogenase (NAD+): MSZNOR_0893.
cis-3-Chloro-2-propene-1-ol => cis-3-Chloroallyl aldehyde. cis-3-Chloro-2-propene-1-ol + NAD+ <=> cis-3-Chloroallyl aldehyde + NADH + H+ (R05234, EC 1.1.1.1). Catalysed by alcohol dehydrogenase, propanol-preferring: adhA.
cis-3-Chloroallyl aldehyde => cis-3-Chloroacrylic acid. cis-3-Chloroallyl aldehyde + H2O <=> cis-3-Chloroacrylic acid + 2 H+ (R05238, EC 1.2.1.3). Catalysed by aldehyde dehydrogenase (NAD+): MSZNOR_0893.
Acetylene => Ethylene. Acetylene + Reduced ferredoxin + 2 H+ + ATP + H2O <=> Ethylene + Oxidized ferredoxin + ADP + Orthophosphate (R05496, EC 1.18.6.1). Catalysed by nitrogenase molybdenum-iron protein alpha chain: nifD (MSZNOR_4727); nitrogenase iron protein NifH: nifH (MSZNOR_2352), nifH (MSZNOR_4726); nitrogenase molybdenum-iron protein beta chain: nifK (MSZNOR_2353), nifK (MSZNOR_4728).
